EMBL GEMs Psychrobacter phenylpyruvicus DSM 7000 NBRC 102152: Murein Recycling
Organism: Psychrobacter phenylpyruvicus DSM 7000 NBRC 102152
31 reactions and 26 genes.
The model file names no subsystems; reactions are grouped by the subsystem or pathway that their identifiers have in BiGG, VMH, KEGG or MetaCyc, so a group may be only a fragment of its pathway.

- D-Alanyl-D-alanine + H2O → 2 D-Alanine in the periplasm. D alanine D alanine dipeptidase (EC 3.4.13.22), no gene assigned.
- L-alanine-L-glutamate + H2O → L-Alanine + L-Glutamate in the cytosol. L-alanyl-gamma-L-glutamate peptidase (EC 3.4.13.18), encoded by WP_051584530.1.
- H2O + Two disacharide linked murein units, pentapeptide crosslinked tetrapeptide (A2pm->D-ala) (middle of chain) → Two linked disacharide pentapeptide and tetrapeptide murein units (uncrosslinked, middle of chain) in the periplasm. Murein D,D-endopeptidase (murein5px4p) (periplasm), encoded by WP_028857931.1 or WP_051584303.1.
- H2O + Three disacharide linked murein units (tetrapeptide crosslinked tetrapeptide (A2pm->D-ala) & tetrapeptide corsslinked tetrapeptide (A2pm->D-ala)) (middle of chain) → Three disacharide linked murein units (tetrapeptide crosslinked tetrapeptide (A2pm->D-ala), one uncrosslinked tetrapaptide) (middle of chain) in the periplasm. Murein D,D-endopeptidase (murein4px4px4p) (periplasm), encoded by WP_028857931.1 or WP_051584303.1.
- Three disacharide linked murein units (tetrapeptide crosslinked tetrapeptide (A2pm->D-ala), one uncrosslinked tetrapaptide) (middle of chain) → N-Acetyl-D-glucosamine(anhydrous)N-Acetylmuramyl-tetrapeptide + Two disacharide linked murein units, tetrapeptide corsslinked tetrapeptide (A2pm->D-ala) (middle of chain) in the periplasm. Murein lytic transglycosylase (murein4px4p4p) (periplasm), encoded by WP_028859017.1 or WP_028859018.1 or WP_051584356.1 or WP_081794447.1 or WP_081794449.1.
- N-Acetyl-D-glucosamine(anhydrous)N-Acetylmuramyl-tetrapeptide + H2O → L-alanine-D-glutamate-meso-2,6-diaminoheptanedioate-D-alanine + N-Acetyl-D-glucosamine(anhydrous)N-Acetylmuramic acid in the periplasm. N-Acetyl-D-glucosamine(anhydrous)N-Acetylmuramyl-tetrapeptide amidase (periplasm), no gene assigned.
- ATP [cytosol] + H2O [cytosol] + L-alanine-D-glutamate-meso-2,6-diaminoheptanedioate-D-alanine [periplasm] → L-alanine-D-glutamate-meso-2,6-diaminoheptanedioate-D-alanine [cytosol] + ADP [cytosol] + H+ [cytosol] + Phosphate [cytosol]. Tetrapeptide (LalaDgluMdapDala) transport via ABC system (periplasm), encoded by WP_028857743.1 and WP_028857745.1 and WP_028857747.1 and WP_051584269.1 and WP_051584270.1.
- L-alanine-D-glutamate-meso-2,6-diaminoheptanedioate-D-alanine + H2O → L-alanine-D-glutamate-meso-2,6-diaminoheptanedioate + D-Alanine in the cytosol. Tetrapeptide L,D-carboxypeptidase, encoded by WP_081794460.1.
- L-alanine-D-glutamate-meso-2,6-diaminoheptanedioate + ATP + UDP-N-acetylmuramate → ADP + H+ + Phosphate + UDP-N-acetylmuramoyl-L-alanyl-D-gamma-glutamyl-meso-2,6-diaminopimelate in the cytosol. UDP-N-acetylmuramate:L-alanyl-gamma-D-glutamyl-meso-diaminopimelate ligase, encoded by WP_028857722.1.
- L-alanine-D-glutamate-meso-2,6-diaminoheptanedioate-D-alanine + ATP + UDP-N-acetylmuramate → ADP + H+ + Phosphate + UDP-N-acetylmuramoyl-L-alanyl-D-gamma-glutamyl-meso-2,6-diaminopimelate-D-alanine in the cytosol. UDP-N-acetylmuramate:L-alanyl-gamma-D-glutamyl-meso-diaminopimelate-D-alanine ligase, encoded by WP_028857722.1.
- H2O + UDP-N-acetylmuramoyl-L-alanyl-D-gamma-glutamyl-meso-2,6-diaminopimelate-D-alanine → D-Alanine + UDP-N-acetylmuramoyl-L-alanyl-D-gamma-glutamyl-meso-2,6-diaminopimelate in the cytosol. UDP-N-acetylmuramoyl-L-alanyl-D-gamma-glutamyl-meso-2,6-diaminopimelate-D-alanine L,D-carboxypeptidase, encoded by WP_081794460.1.
- N-Acetyl-D-glucosamine(anhydrous)N-Acetylmuramic acid [periplasm] + H+ [periplasm] → N-Acetyl-D-glucosamine(anhydrous)N-Acetylmuramic acid [cytosol] + H+ [cytosol]. GlcNAc-anhMurNAc transport in via proton symport (periplasm), encoded by WP_028857972.1 or WP_028858727.1.
- N-Acetyl-D-glucosamine(anhydrous)N-Acetylmuramic acid + H2O → N-Acetyl-D-glucosamine + 1,6-anhydrous-N-Acetylmuramate in the cytosol. N-Acetyl-D-glucosamine(anhydrous)N-Acetylmuramyl beta -1,4-N-acetylglucosaminidase, encoded by WP_028859148.1.
- N-Acetyl-D-glucosamine + ATP → N-Acetyl-D-glucosamine 6-phosphate + ADP + H+ in the cytosol. N-acetylglucosamine kinase (EC 2.7.1.59), no gene assigned.
- 1,6-anhydrous-N-Acetylmuramate + ATP + H2O → N-acetylmuramate 6-phosphate + ADP + H+ in the cytosol. 1,6-anhydrous-N-Acetylmuramate kinase, encoded by WP_028859203.1.
- N-Acetyl-D-glucosamine(anhydrous)N-Acetylmuramyl-tetrapeptide [periplasm] + H+ [periplasm] → N-Acetyl-D-glucosamine(anhydrous)N-Acetylmuramyl-tetrapeptide [cytosol] + H+ [cytosol]. GlcNAc-anhMurNAc tetrapeptide transport in via proton symport (periplasm), encoded by WP_028857972.1 or WP_028858727.1.
- N-Acetyl-D-glucosamine(anhydrous)N-Acetylmuramyl-tetrapeptide + H2O → L-alanine-D-glutamate-meso-2,6-diaminoheptanedioate-D-alanine + N-Acetyl-D-glucosamine(anhydrous)N-Acetylmuramic acid in the cytosol. N-Acetyl-D-glucosamine(anhydrous)N-Acetylmuramyl-tetrapeptide amidase, encoded by WP_028857895.1 or WP_037031468.1.
- N-Acetyl-D-glucosamine(anhydrous)N-Acetylmuramyl-tetrapeptide + H2O → D-Alanine + N-Acetyl-D-glucosamine(anhydrous)N-Acetylmuramyl-tripeptide in the cytosol. N-Acetyl-D-glucosamine(anhydrous)N-Acetylmuramyl-tetrapeptide L,D-carboxypeptidase, encoded by WP_081794460.1.
- N-Acetyl-D-glucosamine(anhydrous)N-Acetylmuramyl-tripeptide + H2O → L-alanine-D-glutamate-meso-2,6-diaminoheptanedioate + N-Acetyl-D-glucosamine(anhydrous)N-Acetylmuramic acid in the cytosol. N-Acetyl-D-glucosamine(anhydrous)N-Acetylmuramyl-tripeptide amidase, encoded by WP_028857895.1 or WP_037031468.1.
- N-Acetyl-D-glucosamine(anhydrous)N-Acetylmuramyl-tripeptide + H2O → N-Acetyl-D-glucosamine + 1,6-anhydrous-N-Acetylmuramyl-tripeptide in the cytosol. N-Acetyl-D-glucosamine(anhydrous)N-Acetylmuramyl-tripeptide beta -1,4-N-acetylglucosaminidase, encoded by WP_028859148.1.
- 1,6-anhydrous-N-Acetylmuramyl-tripeptide + H2O → L-alanine-D-glutamate-meso-2,6-diaminoheptanedioate + 1,6-anhydrous-N-Acetylmuramate in the cytosol. Anhydrous-N-Acetylmuramyl-tripeptide amidase, encoded by WP_028857895.1 or WP_037031468.1.
- N-Acetyl-D-glucosamine(anhydrous)N-Acetylmuramyl-tetrapeptide + H2O → N-Acetyl-D-glucosamine + 1,6-anhydrous-N-Acetylmuramyl-tetrapeptide in the cytosol. N-Acetyl-D-glucosamine(anhydrous)N-Acetylmuramyl-tetrapeptide beta -1,4-N-acetylglucosaminidase, encoded by WP_028859148.1.
- 1,6-anhydrous-N-Acetylmuramyl-tetrapeptide + H2O → L-alanine-D-glutamate-meso-2,6-diaminoheptanedioate-D-alanine + 1,6-anhydrous-N-Acetylmuramate in the cytosol. Anhydrous-N-Acetylmuramyl-tetrapeptide amidase, encoded by WP_028857895.1 or WP_037031468.1.
- 1,6-anhydrous-N-Acetylmuramyl-tetrapeptide + H2O → D-Alanine + 1,6-anhydrous-N-Acetylmuramyl-tripeptide in the cytosol. Anhydrous-N-Acetylmuramyl-tetrapeptide L,D-carboxypeptidase, encoded by WP_081794460.1.
- H2O + Two disacharide linked murein units, tetrapeptide corsslinked tetrapeptide (A2pm->D-ala) (middle of chain) → Two linked disacharide tetrapeptide murein units (uncrosslinked, middle of chain) in the periplasm. Murein D,D-endopeptidase (murein4px4p) (periplasm), encoded by WP_028857931.1 or WP_051584303.1.
- Two linked disacharide tetrapeptide murein units (uncrosslinked, middle of chain) → 2 N-Acetyl-D-glucosamine(anhydrous)N-Acetylmuramyl-tetrapeptide in the periplasm. Murein lytic transglycosylase (murein4p4p) (periplasm), encoded by WP_028859017.1 or WP_028859018.1 or WP_051584356.1 or WP_081794447.1 or WP_081794449.1.
- H2O + Two disacharide linked murein units, tripeptide crosslinked tripeptide (A2pm->A2pm) (middle of chain) → Two linked disacharide tripeptide murein units (uncrosslinked, middle of chain) in the periplasm. Murein L,D-endopeptidase (murein3px3p) (periplasm), encoded by WP_028858720.1 or WP_028858721.1 or WP_028859319.1 or WP_051584395.1 or WP_081794359.1.
- Two linked disacharide tripeptide murein units (uncrosslinked, middle of chain) → 2 N-Acetyl-D-glucosamine(anhydrous)N-Acetylmuramyl-tripeptide in the periplasm. Murein lytic transglycosylase (murein3p3p) (periplasm), encoded by WP_028859017.1 or WP_028859018.1 or WP_051584356.1 or WP_081794447.1 or WP_081794449.1.
- N-Acetyl-D-glucosamine(anhydrous)N-Acetylmuramyl-tripeptide [periplasm] + H+ [periplasm] → N-Acetyl-D-glucosamine(anhydrous)N-Acetylmuramyl-tripeptide [cytosol] + H+ [cytosol]. GlcNAc-anhMurNAc tripeptide transport in via proton symport (periplasm), encoded by WP_028857972.1 or WP_028858727.1.
- H2O + Two disacharide linked murein units, pentapeptide corsslinked tripeptide (A2pm->A2pm) (middle of chain) → Two linked disacharide pentapeptide and tripeptide murein units (uncrosslinked, middle of chain) in the periplasm. Murein L,D-endopeptidase (murein5px3p) (periplasm), encoded by WP_028858720.1 or WP_028858721.1 or WP_028859319.1 or WP_051584395.1 or WP_081794359.1.
- Two linked disacharide tetrapeptide and tripeptide murein units (uncrosslinked, middle of chain) → N-Acetyl-D-glucosamine(anhydrous)N-Acetylmuramyl-tripeptide + N-Acetyl-D-glucosamine(anhydrous)N-Acetylmuramyl-tetrapeptide in the periplasm. Murein lytic transglycosylase (murein4p3p) (periplasm), encoded by WP_028859017.1 or WP_028859018.1 or WP_051584356.1 or WP_081794447.1 or WP_081794449.1.

Genes: WP_081794460.1, WP_028857743.1, WP_028857745.1, WP_028857747.1, WP_051584269.1, WP_051584270.1, WP_028857895.1, WP_037031468.1, WP_028859148.1, WP_028857972.1, WP_028858727.1, WP_028859203.1, WP_051584530.1, WP_028857931.1, WP_051584303.1, WP_028858720.1, WP_028858721.1, WP_028859319.1, WP_051584395.1, WP_081794359.1, WP_028859017.1, WP_028859018.1, WP_051584356.1, WP_081794447.1, WP_081794449.1, WP_028857722.1